Phenylpropanoid biosynthesis - Bombus fervidus (golden northern bumble bee)
KEGG pathway bfer00940
Organism: Bombus fervidus (golden northern bumble bee)
The steps and any description are KEGG's general ones. This genome's genes are matched to them by orthology.
Only part of this genome's gene assignments is listed here.
Class: Metabolism > Biosynthesis of other secondary metabolites

Reactions:
* Coniferyl alcohol <=> Guaiacyl lignin (R02596, EC 1.11.1.7). Catalysed by peroxiredoxin 6: Prx6a (139995535).
* Sinapyl alcohol <=> Syringyl lignin (R03919, EC 1.11.1.7). Catalysed by peroxiredoxin 6: Prx6a.
* 5-Hydroxyconiferyl alcohol <=> 5-Hydroxy-guaiacyl lignin (R07443, EC 1.11.1.7). Catalysed by peroxiredoxin 6: Prx6a.
* 4-Coumaryl alcohol <=> p-Hydroxyphenyl lignin (R04007, EC 1.11.1.7). Catalysed by peroxiredoxin 6: Prx6a.
